bacilysin biosynthesis in Chrysoparadoxa australica
Subsystem of phaeogem Chrysoparadoxa australica, a genome-scale metabolic model of Chrysoparadoxa australica. It holds 3 reactions and 4 genes.

1. Chorismate pyruvatemutase (CHORISMATEMUT-RXN)
   chorismate <=> prephenate  (cytosol)
   Genes: (C_australica_Contig_133_19_12) or (C_australica_Contig_2285_3_1) or (C_australica_Contig_20965_1_1)

2. RXN-16264
   3-[(4R)-4-hydroxycyclohexa-1,5-dien-1-yl]-2-oxopropanoate => 3-[(1E,4R)-4-hydroxycyclohex-2-en-1-ylidene]-2-oxopropanoate  (cytosol)
   Genes: C_australica_Contig_5879_2_1

3. RXN-16300
   3-[(2E,5R)-5-hydroxy-7-oxabicyclo[4.1.0]heptan-2-ylidene]-2-oxopropanoate => 3-[(2Z,5R)-5-hydroxy-7-oxabicyclo[4.1.0]heptan-2-ylidene]-2-oxopropanoate  (cytosol)
   Genes: C_australica_Contig_5879_2_1

Genes: C_australica_Contig_133_19_12, C_australica_Contig_2285_3_1, C_australica_Contig_20965_1_1, C_australica_Contig_5879_2_1